Organism: Glycine max
Source: MapMan bin assignment (PLAZA 5.0) (part 1 of 2)

Primary active (376):
Glyma.06G315466, Glyma.04G056067, LOC100802030, LOC100306550, LOC100787870, Glyma.16G038732, LOC102668626, LOC100776037, LOC100777629, LOC100818043, LOC100775464, LOC100812888, LOC100784465, LOC100783980, Glyma.11G151079, LOC106794105, LOC100786482, LOC100817665, LOC100783883, LOC100779000, LOC100812127, LOC100798558, LOC121172640, Glyma.13G118500, LOC100815410,
LOC100784467, LOC100791934, LOC100813963, LOC100788127, LOC100792991, LOC100305477, LOC100777845, LOC100800934, LOC100783125, LOC100800293, LOC100812459, LOC100792960, LOC100783013, LOC100803658, LOC100499818, LOC100808241, LOC100819324, LOC100813417, PDR12, Glyma.16G142600, LOC100798717, LOC100803691, LOC100804422, LOC100780773, LOC100818527,
LOC100814181, Glyma.18G079600, LOC100806508, LOC100814850, Glyma.13G097900, LOC100777816, LOC100780238, LOC100794527, LOC100810165, LOC100305531, LOC100790545, LOC100794372, LOC100803263, Glyma.08G071200, LOC100780187, LOC100782329, LOC100819266, LOC100776926, LOC100790694, LOC100805813, LOC100799399, LOC100807692, SOYCTA, LOC100527177, LOC100777713,
LOC100802659, LOC100792425, LOC100817567, LOC547525, LOC100780618, LOC100789722, LOC100783094, LOC100797124, LOC100789562, LOC100792952, LOC100779392, LOC100795235, LOC100810758, LOC100775951, LOC100800034, LOC100796571, Glyma.03G168101, LOC100818549, LOC100808752, LOC100798329, LOC100791069, LOC100810141, LOC100806425, LOC100775727, Glyma.05G117400,
LOC100812151, LOC100814667, SCA2, Glyma.08G190700, LOC100801762, LOC100785768, LOC100776372, LOC100820615, LOC100812397, LOC100779539, LOC100791515, Glyma.13G118600, LOC100784988, LOC100784621, LOC100813711, LOC100781421, LOC100793838, LOC100812387, LOC100781319, LOC100791888, LOC100808766, Glyma.08G160900, LOC100787473, LOC100796240, LOC100818997,
LOC100784119, LOC100795836, Glyma.16G172500, LOC100795004, LOC100783696, LOC100807022, LOC100787215, LOC100793764, LOC100777909, LOC100787728, LOC100793301, LOC100500452, LOC100779615, LOC100794166, LOC100803728, LOC100792942, Glyma.07G234001, LOC100819207, LOC100812380, LOC100787814, LOC100786666, LOC100811164, LOC100813462, LOC100819411, LOC100813836,
LOC100815662, LOC100789830, LOC106794127, LOC100800498, LOC100816389, LOC100820121, LOC100800799, LOC100804255, LOC100818268, LOC100805373, LOC100777598, Glyma.02G298200, LOC100786761, LOC100527598, LOC100778219, LOC100791429, LOC100792897, LOC100777382, LOC102660078, LOC100784041, LOC100788256, LOC100816135, LOC100811892, LOC100790301, LOC100801386,
LOC100793825, LOC100780167, LOC100798138, LOC100803426, LOC100815197, LOC100816893, LOC100783377, LOC100783798, Glyma.18G080900, Glyma.08G347032, LOC100788075, LOC100816905, Glyma.18G017600, LOC100780998, LOC100814088, LOC100819559, Glyma.12G027651, Glyma.15G019200, LOC100792691, LOC100793894, LOC100780523, LOC100778065, LOC100777295, Glyma.01G064050, LOC100790157,
LOC100787175, LOC100798801, LOC100787314, LOC100812548, LOC100801771, LOC100789571, LOC100806580, LOC100778175, LOC100527042, LOC100796279, LOC100818714, LOC100794774, LOC100783489, LOC100790550, LOC100790102, LOC100795627, LOC100807709, LOC100809749, Glyma.13G356266, LOC102665974, LOC100799760, LOC100814929, Glyma.04G056133, LOC100806187, LOC100791575,
LOC100806806, LOC100804807, Glyma.09G242300, LOC100796361, LOC100778710, LOC100805218, LOC100804030, LOC100776122, LOC100800553, Glyma.04G027532, LOC100804664, LOC100798588, LOC100798164, LOC100799773, LOC100777143, LOC100785442, LOC100791601, LOC100802547, LOC100791624, LOC100776443, LOC100793918, LOC100499803, LOC100815182, HMA8, LOC100810505,
LOC100776955, LOC100777836, LOC100788067, LOC100794938, Glyma.15G011800, LOC100791692, LOC100794093, LOC100797574, LOC100806200, LOC100778546, LOC100815547, LOC100775358, LOC100776231, LOC100792958, LOC100811468, LOC100801612, LOC100789116, LOC100789806, LOC100806094, LOC100788807, SCA1, LOC100775934, LOC100787198, LOC100809312, LOC100798638,
LOC100803731, LOC100790034, LOC100811691, LOC100781475, Glyma.06G191400, LOC100784827, LOC100779714, LOC100814859, LOC100782459, Glyma.16G088300, LOC100815324, LOC100817367, LOC100802207, LOC100817020, LOC100527876, Glyma.07G011500, LOC100798481, LOC100792531, LOC100787805, LOC100785858, LOC100796102, LOC100794567, LOC100791813, LOC100789164, LOC100810510,
LOC112998761, LOC100808847, LOC100805063, LOC100817829, LOC100781010, LOC100793361, LOC100779290, LOC100810688, LOC100807754, LOC100804483, LOC100804960, LOC100813359, Glyma.10G147500, LOC100791034, LOC100798969, Glyma.03G192800, LOC100781419, LOC100813841, LOC100784336, LOC100779116, LOC102659519, LOC100500114, LOC100785037, LOC100784793, LOC100788651,
LOC100791623, LOC100815259, LOC100806797, LOC100809399, LOC100809063, LOC100500014, LOC100812367, LOC100785375, LOC100801088, LOC100816324, LOC100780191, LOC100798807, LOC100801260, LOC100814329, LOC100786538, LOC100796479, LOC100817431, LOC100818615, LOC100797039, LOC100802859, LOC100813982, LOC100796405, Glyma.05G206700, LOC100786592, LOC100786505,
LOC100797529, LOC100800368, LOC100816700, LOC100788391, LOC100775864, LOC100783509, LOC100799312, LOC100787093, LOC100787574, LOC100815093, LOC100819045, LOC100806025, LOC100788740, LOC100811245, LOC100796008, LOC100809752, LOC100792945, LOC100776309, LOC100779975, LOC100776279, LOC100789385, LOC100817486, LOC100800295, LOC111064655, LOC100810062,
LOC100777857

Carrier-mediated (1660):
BOR2, CHX1, DMT1, EDS5, FRD3a, FRD3b, Glyma.01G003450, Glyma.01G055700, Glyma.01G114500, Glyma.01G154600, Glyma.01G160600, Glyma.01G170502, Glyma.02G011600, Glyma.02G033600, Glyma.02G065801, Glyma.02G174200, Glyma.02G224001, Glyma.02G237633, Glyma.02G259400, Glyma.03G005501, Glyma.03G038000, Glyma.03G042500, Glyma.03G058500, Glyma.03G062600, Glyma.03G102300,
Glyma.03G127900, Glyma.04G066200, Glyma.04G105251, Glyma.04G210900, Glyma.04G250700, Glyma.05G030200, Glyma.05G045600, Glyma.05G054100, Glyma.05G077100, Glyma.05G121400, Glyma.06G004300, Glyma.06G028050, Glyma.06G154166, Glyma.06G154232, Glyma.06G197900, Glyma.06G200800, Glyma.07G088200, Glyma.07G100100, Glyma.07G130100, Glyma.07G139000, Glyma.07G146600, Glyma.07G258551, Glyma.08G076600, Glyma.08G091651, Glyma.08G102000,
Glyma.08G164666, Glyma.08G268500, Glyma.08G279101, Glyma.08G299500, Glyma.08G343700, Glyma.08G362800, Glyma.09G010800, Glyma.09G061750, Glyma.09G114351, Glyma.09G134025, Glyma.09G135000, Glyma.09G178850, Glyma.09G188733, Glyma.10G020000, Glyma.10G187400, Glyma.10G189100, Glyma.10G203600, Glyma.10G231800, Glyma.10G249500, Glyma.10G250900, Glyma.10G256267, Glyma.10G267600, Glyma.10G283601, Glyma.10G296600, Glyma.11G020001,
Glyma.11G028900, Glyma.11G064100, Glyma.11G105300, Glyma.11G164200, Glyma.11G176311, Glyma.11G178700, Glyma.11G189700, Glyma.11G224000, Glyma.11G228300, Glyma.11G247800, Glyma.12G078866, Glyma.12G078932, Glyma.12G099300, Glyma.12G156966, Glyma.12G227966, Glyma.12G228032, Glyma.13G086700, Glyma.13G177333, Glyma.13G203600, Glyma.13G275600, Glyma.13G319800, Glyma.13G362550, Glyma.13G362600, Glyma.14G000900, Glyma.14G019600,
Glyma.14G099802, Glyma.14G103900, Glyma.14G125801, Glyma.15G013351, Glyma.15G061200, Glyma.15G115900, Glyma.15G136466, Glyma.15G136532, Glyma.15G245200, Glyma.16G050000, Glyma.16G050100, Glyma.16G060200, Glyma.16G115000, Glyma.16G115566, Glyma.16G180700, Glyma.17G091900, Glyma.17G096400, Glyma.17G125600, Glyma.17G136350, Glyma.17G136400, Glyma.17G142402, Glyma.17G203450, Glyma.17G203500, Glyma.17G234102, Glyma.17G234152,
Glyma.18G009400, Glyma.18G056800, Glyma.18G097700, Glyma.18G097900, Glyma.18G136500, Glyma.18G168900, Glyma.18G187400, Glyma.18G187466, Glyma.18G200367, Glyma.19G036500, Glyma.19G050300, Glyma.19G084200, Glyma.19G130500, Glyma.19G150000, Glyma.19G167100, Glyma.19G185500, Glyma.20G074366, Glyma.20G082600, Glyma.20G174200, Glyma.20G186933, HAK, IRT, LAX1, LAX10, LAX12,
LAX13, LAX14, LAX15, LAX2, LAX3, LAX4, LAX5, LAX6, LAX7, LAX8, LAX9, LOC100101869, LOC100301879, LOC100305655, LOC100305659, LOC100306167, LOC100306195, LOC100500076, LOC100500168, LOC100500204, LOC100500213, LOC100500225, LOC100500320, LOC100500468, LOC100500595,
LOC100526857, LOC100527136, LOC100527455, LOC100527486, LOC100527757, LOC100527877, LOC100775227, LOC100775304, LOC100775393, LOC100775427, LOC100775437, LOC100775487, LOC100775538, LOC100775540, LOC100775558, LOC100775619, LOC100775625, LOC100775628, LOC100775662, LOC100775664, LOC100775669, LOC100775725, LOC100775769, LOC100775784, LOC100775789,
LOC100775805, LOC100775840, LOC100775854, LOC100775856, LOC100775892, LOC100776083, LOC100776085, LOC100776126, LOC100776209, LOC100776215, LOC100776221, LOC100776230, LOC100776233, LOC100776272, LOC100776319, LOC100776339, LOC100776384, LOC100776428, LOC100776457, LOC100776472, LOC100776520, LOC100776591, LOC100776592, LOC100776614, LOC100776620,
LOC100776628, LOC100776640, LOC100776671, LOC100776673, LOC100776705, LOC100776720, LOC100776735, LOC100776794, LOC100776817, LOC100776833, LOC100776858, LOC100776865, LOC100776888, LOC100776982, LOC100777032, LOC100777034, LOC100777048, LOC100777050, LOC100777154, LOC100777170, LOC100777184, LOC100777237, LOC100777241, LOC100777255, LOC100777341,
LOC100777344, LOC100777393, LOC100777530, LOC100777563, LOC100777590, LOC100777622, LOC100777626, LOC100777631, LOC100777637, LOC100777641, LOC100777645, LOC100777724, LOC100777729, LOC100777732, LOC100777898, LOC100777917, LOC100777943, LOC100777963, LOC100777998, LOC100778143, LOC100778180, LOC100778250, LOC100778277, LOC100778345, LOC100778350,
LOC100778352, LOC100778388, LOC100778395, LOC100778491, LOC100778501, LOC100778511, LOC100778544, LOC100778608, LOC100778699, LOC100778788, LOC100778821, LOC100778835, LOC100778868, LOC100778888, LOC100778912, LOC100778938, LOC100778968, LOC100778997, LOC100779048, LOC100779161, LOC100779289, LOC100779373, LOC100779433, LOC100779440, LOC100779482,
LOC100779531, LOC100779552, LOC100779582, LOC100779611, LOC100779637, LOC100779658, LOC100779697, LOC100779700, LOC100779737, LOC100779849, LOC100779910, LOC100779948, LOC100779959, LOC100779994, LOC100780024, LOC100780052, LOC100780074, LOC100780094, LOC100780165, LOC100780176, LOC100780211, LOC100780271, LOC100780283, LOC100780316, LOC100780331,
LOC100780365, LOC100780371, LOC100780382, LOC100780390, LOC100780671, LOC100780730, LOC100780766, LOC100780864, LOC100780925, LOC100780988, LOC100781006, LOC100781077, LOC100781123, LOC100781215, LOC100781239, LOC100781251, LOC100781278, LOC100781280, LOC100781298, LOC100781310, LOC100781327, LOC100781469, LOC100781515, LOC100781634, LOC100781635,
LOC100781718, LOC100781771, LOC100781779, LOC100781796, LOC100781849, LOC100781861, LOC100781885, LOC100781934, LOC100781969, LOC100781976, LOC100781989, LOC100782007, LOC100782052, LOC100782136, LOC100782180, LOC100782221, LOC100782284, LOC100782391, LOC100782396, LOC100782423, LOC100782464, LOC100782534, LOC100782542, LOC100782551, LOC100782561,
LOC100782611, LOC100782700, LOC100782750, LOC100782803, LOC100782835, LOC100782849, LOC100782867, LOC100782872, LOC100782873, LOC100782949, LOC100782969, LOC100782989, LOC100782997, LOC100783066, LOC100783274, LOC100783291, LOC100783326, LOC100783337, LOC100783368, LOC100783378, LOC100783383, LOC100783525, LOC100783540, LOC100783541, LOC100783563,
LOC100783588, LOC100783605, LOC100783627, LOC100783643, LOC100783792, LOC100783910, LOC100783916, LOC100783944, LOC100783985, LOC100783998, LOC100784124, LOC100784153, LOC100784202, LOC100784246, LOC100784313, LOC100784321, LOC100784337, LOC100784391, LOC100784401, LOC100784421, LOC100784554, LOC100784616, LOC100784690, LOC100784734, LOC100784744,
LOC100784745, LOC100784834, LOC100784872, LOC100784879, LOC100784895, LOC100784933, LOC100784959, LOC100784982, LOC100784986, LOC100785028, LOC100785052, LOC100785062, LOC100785105, LOC100785111, LOC100785142, LOC100785165, LOC100785182, LOC100785183, LOC100785207, LOC100785248, LOC100785273, LOC100785277, LOC100785359, LOC100785476, LOC100785533,
LOC100785558, LOC100785573, LOC100785614, LOC100785617, LOC100785624, LOC100785643, LOC100785767, LOC100785777, LOC100785791, LOC100785809, LOC100785899, LOC100785911, LOC100785952, LOC100785973, LOC100785990, LOC100785992, LOC100786018, LOC100786061, LOC100786202, LOC100786216, LOC100786243, LOC100786253, LOC100786322, LOC100786326, LOC100786399,
LOC100786411, LOC100786437, LOC100786443, LOC100786465, LOC100786469, LOC100786532, LOC100786535, LOC100786568, LOC100786581, LOC100786621, LOC100786625, LOC100786627, LOC100786634, LOC100786714, LOC100786741, LOC100786783, LOC100786839, LOC100786855, LOC100786872, LOC100786876, LOC100786948, LOC100786949, LOC100786967, LOC100786991, LOC100786998,
LOC100787001, LOC100787016, LOC100787020, LOC100787140, LOC100787176, LOC100787235, LOC100787260, LOC100787263, LOC100787284, LOC100787304, LOC100787316, LOC100787328, LOC100787332, LOC100787340, LOC100787342, LOC100787349, LOC100787351, LOC100787366, LOC100787395, LOC100787400, LOC100787405, LOC100787412, LOC100787423, LOC100787428, LOC100787472,
LOC100787502, LOC100787538, LOC100787550, LOC100787564, LOC100787607, LOC100787625, LOC100787672, LOC100787682, LOC100787694, LOC100787705, LOC100787733, LOC100787738, LOC100787833, LOC100787839, LOC100787850, LOC100787888, LOC100787924, LOC100787925, LOC100787927, LOC100787939, LOC100788008, LOC100788015, LOC100788027, LOC100788056, LOC100788060,
LOC100788141, LOC100788148, LOC100788190, LOC100788216, LOC100788339, LOC100788378, LOC100788445, LOC100788541, LOC100788561, LOC100788580, LOC100788620, LOC100788636, LOC100788639, LOC100788647, LOC100788729, LOC100788770, LOC100788854, LOC100788860, LOC100788884, LOC100788935, LOC100788960, LOC100788961, LOC100788974, LOC100788989, LOC100789017,
LOC100789054, LOC100789080, LOC100789089, LOC100789093, LOC100789107, LOC100789145, LOC100789148, LOC100789185, LOC100789214, LOC100789302, LOC100789415, LOC100789418, LOC100789487, LOC100789517, LOC100789520, LOC100789540, LOC100789557, LOC100789611, LOC100789645, LOC100789651, LOC100789664, LOC100789667, LOC100789733, LOC100789745, LOC100789748,
LOC100789780, LOC100789817, LOC100789858, LOC100789917, LOC100789942, LOC100790008, LOC100790131, LOC100790191, LOC100790192, LOC100790234, LOC100790274, LOC100790278, LOC100790298, LOC100790329, LOC100790344, LOC100790349, LOC100790386, LOC100790437, LOC100790450, LOC100790451, LOC100790458, LOC100790515, LOC100790658, LOC100790672, LOC100790690,
LOC100790697, LOC100790743, LOC100790781, LOC100790787, LOC100790795, LOC100790830, LOC100790838, LOC100790897, LOC100790921, LOC100790958, LOC100790969, LOC100790996, LOC100791044, LOC100791091, LOC100791106, LOC100791114, LOC100791174, LOC100791180, LOC100791224, LOC100791229, LOC100791239, LOC100791277, LOC100791286, LOC100791305, LOC100791307,
LOC100791362, LOC100791368, LOC100791467, LOC100791492, LOC100791523, LOC100791536, LOC100791548, LOC100791553, LOC100791591, LOC100791609, LOC100791663, LOC100791733, LOC100791781, LOC100791805, LOC100791835, LOC100791860, LOC100791908, LOC100791940, LOC100791976, LOC100792013, LOC100792072, LOC100792104, LOC100792109, LOC100792122, LOC100792167,
LOC100792203, LOC100792256, LOC100792264, LOC100792281, LOC100792350, LOC100792389, LOC100792395, LOC100792408, LOC100792470, LOC100792588, LOC100792605, LOC100792616, LOC100792625, LOC100792641, LOC100792712, LOC100792745, LOC100792839, LOC100792940, LOC100792955, LOC100792990, LOC100792993, LOC100793041, LOC100793043, LOC100793109, LOC100793135,
LOC100793141, LOC100793168, LOC100793185, LOC100793192, LOC100793257, LOC100793265, LOC100793284, LOC100793298, LOC100793306, LOC100793370, LOC100793378, LOC100793387, LOC100793398, LOC100793408, LOC100793445, LOC100793479, LOC100793493, LOC100793508, LOC100793545, LOC100793554, LOC100793559, LOC100793562, LOC100793585, LOC100793610, LOC100793618,
LOC100793688, LOC100793709, LOC100793730, LOC100793860, LOC100793925, LOC100794012, LOC100794031, LOC100794159, LOC100794163, LOC100794172, LOC100794191, LOC100794199, LOC100794216, LOC100794260, LOC100794276, LOC100794308, LOC100794336, LOC100794374, LOC100794418, LOC100794437, LOC100794445, LOC100794454, LOC100794553, LOC100794603, LOC100794642,
LOC100794656, LOC100794669, LOC100794717, LOC100794723, LOC100794726, LOC100794753, LOC100794754, LOC100794874, LOC100794876, LOC100794943, LOC100794967, LOC100795008, LOC100795072, LOC100795076, LOC100795127, LOC100795165, LOC100795205, LOC100795222, LOC100795244, LOC100795322, LOC100795330, LOC100795338, LOC100795365, LOC100795484, LOC100795501,
LOC100795511, LOC100795531, LOC100795558, LOC100795574, LOC100795669, LOC100795670, LOC100795700, LOC100795777, LOC100795792, LOC100795794, LOC100795817, LOC100795919, LOC100795929, LOC100796023, LOC100796082, LOC100796097, LOC100796101, LOC100796321, LOC100796329, LOC100796335, LOC100796336, LOC100796345, LOC100796360, LOC100796365, LOC100796449,
LOC100796505, LOC100796577, LOC100796603, LOC100796613, LOC100796652, LOC100796680, LOC100796700, LOC100796714, LOC100796800, LOC100796878, LOC100796986, LOC100796993, LOC100797064, LOC100797117, LOC100797196, LOC100797211, LOC100797251, LOC100797272, LOC100797308, LOC100797310, LOC100797365, LOC100797490, LOC100797536, LOC100797538, LOC100797541

MapMan bin: Solute transport
Identifier: 24
Child terms with annotated genes: Solute transport > primary active transport (376); Solute transport > carrier-mediated transport (1660); Solute transport > channels (357); Solute transport > porins (23)
